Organism: Thioclava dalianensis. Proteins placed by automatic annotation (unreviewed entries).

Sub-pathway: AMP from IMP
Step 1 of 2: adenylosuccinate synthase (EC 6.3.4.4). Genes: purA (DL1_13870, A0A074TGU9)
  IMP + L-aspartate + GTP = N(6)-(1,2-dicarboxyethyl)-AMP + GDP + phosphate + 2 H(+) [RHEA:15753]
Step 2 of 2: adenylosuccinate lyase (EC 4.3.2.2). Genes: DL1_20730 (A0A074TID1)
  (2S)-2-[5-amino-1-(5-phospho-beta-D-ribosyl)imidazole-4-carboxamido]succinate = 5-amino-1-(5-phospho-beta-D-ribosyl)imidazole-4-carboxamide + fumarate [RHEA:23920]
  N(6)-(1,2-dicarboxyethyl)-AMP = fumarate + AMP [RHEA:16853]

Pathway: AMP biosynthesis via de novo pathway (purine metabolism) in Thioclava dalianensis.
